Coenzyme metabolism > tetrahydrofolate metabolism > bifunctional dihydropterin diphosphokinase and dihydropteroate synthase
Carica papaya, MapMan bin assignment (PLAZA 5.0)

Identifier: 7.5.3
Parent bin: Coenzyme metabolism > tetrahydrofolate metabolism

Genes assigned to this bin (1):
- Cpa.g.sc1.153
